Organism: Oryza alta
Source: MapMan bin assignment (PLAZA 5.0)

Genes assigned to this bin (4):
GWHGAZTO048412, GWHGAZTO050995, GWHGAZTO094966, GWHGAZTO097438

MapMan bin: Cell wall organisation > cutin and suberin > cuticular lipid formation > omega-hydroxy fatty acyl dehydrogenase
Identifier: 21.9.1.4
Parent bin: Cell wall organisation > cutin and suberin > cuticular lipid formation
